S-adenosyl-L-methionine biosynthesis in Thermococcus gorgonarius

Class: Amino-acid biosynthesis. Proteins placed by automatic annotation (unreviewed entries).

Sub-pathway: S-adenosyl-L-methionine from L-methionine
Step 1 of 1: methionine adenosyltransferase (EC 2.5.1.6). Genes: mat (A3K92_06430, A0A2Z2M792)
  L-methionine + ATP + H2O = S-adenosyl-L-methionine + phosphate + diphosphate [RHEA:21080]
